KBase model GCF_001023575.1: Exchange and demand reactions
Organism: Actinobacteria bacterium IMCC26256
50 reactions.

Boundary reactions, extracellular space, leaves the system: CO2; Gly-Gln; Gly-Tyr; Gly-Phe; ala-L-asp-L; Glycerol-3-phosphate; Gly-Cys; ala-L-glu-L; Gly-Leu; Thiamin; L-Isoleucine; Hg2+; gly-glu-L; met-L-ala-L; Ala-His; Gly-Met; L-Leucine; Cys-Gly; Spermidine; ala-L-Thr-L; Ala-Gln; L-Valine; Cd2+; gly-pro-L; L-alanylglycine; Ala-Leu; gly-asn-L; gly-asp-L; Putrescine; Pb.

Boundary reactions, extracellular space, both ways: Fe2+; Co2+; Zn2+; Mg; Mn2+; Cl-; fe3; D-Glucose; NH3; Na+; Phosphate; Ca2+; K+; O2; H+; H2O; Cu2+; Sulfate.

Boundary reactions, cytosol, leaves the system: S-Adenosyl-4-methylthio-2-oxobutanoate; Biomass.